L-threonine biosynthesis in Bordetella pertussis Tohama I

Class: Amino-acid biosynthesis. Proteins placed by automatic annotation (unreviewed entries).

Sub-pathway: L-threonine from L-aspartate
Step 1 of 5: aspartate kinase (EC 2.7.2.4). Genes: ask (BP1913, Q7VX91)
  L-aspartate + ATP = 4-phospho-L-aspartate + ADP [RHEA:23776]
Step 4 of 5: homoserine kinase (EC 2.7.1.39). Genes: thrB (BP1084, Q7VZ53)
  L-homoserine + ATP = O-phospho-L-homoserine + ADP + H(+) [RHEA:13985]

Not placed at a step:
Other members. Genes: BP2784 (Q7VVA1)
